# Rer1
Organism: Rattus norvegicus (translated from human by orthology)
Evidence: text mining, prediction, high-throughput screens or automatic expansion of pathway diagrams; not curated as such by hand
Identifier: A0A8I5ZV47

Text-mined or predicted regulation:
- Hnf4a regulates transcription of Rer1 [PAZAR, DoRothEA confidence D; PMID 21646355]
- Transcription factors without a cited paper, each regulates transcription of Rer1: A6JL60 [ENCODE-proximal]; Zfp263 [PAZAR, DoRothEA confidence D]